Pathway: Carbon fixation in photosynthetic organisms - Corynebacterium epidermidicanis
KEGG pathway cei00710
Organism: Corynebacterium epidermidicanis (Prokaryotes > Bacteria > Actinomycetota > Corynebacterium)
Derived from the reference map by orthology, which does not show that the pathway is active here.
Class: Metabolism > Energy metabolism

Reductive pentose phosphate cycle (Calvin cycle) (module M00165, partly present)
(1) CO2 + D-Ribulose 1,5-bisphosphate => 3-Phospho-D-glycerate. Reaction R00024. No gene is listed for this step.
(2) 3-Phospho-D-glycerate => 3-Phospho-D-glyceroyl phosphate. ATP + 3-Phospho-D-glycerate <=> ADP + 3-Phospho-D-glyceroyl phosphate (R01512, EC 2.7.2.3). Catalysed by phosphoglycerate kinase: pgk (CEPID_06765).
(3) 3-Phospho-D-glyceroyl phosphate => D-Glyceraldehyde 3-phosphate. D-Glyceraldehyde 3-phosphate + Orthophosphate + NAD+ <=> 3-Phospho-D-glyceroyl phosphate + NADH + H+ (R01061, EC 1.2.1.12). Catalysed by glyceraldehyde 3-phosphate dehydrogenase (phosphorylating): CEPID_04215, gap (CEPID_06770).
(4) D-Glyceraldehyde 3-phosphate <=> Glycerone phosphate (R01015, EC 5.3.1.1). Catalysed by triosephosphate isomerase (TIM): tpiA (CEPID_06760).
(5) D-Glyceraldehyde 3-phosphate + Glycerone phosphate => D-Fructose 1,6-bisphosphate. D-Fructose 1,6-bisphosphate <=> Glycerone phosphate + D-Glyceraldehyde 3-phosphate (R01068, EC 4.1.2.13). Catalysed by fructose-bisphosphate aldolase, class II: fba (CEPID_01585).
(6) D-Fructose 1,6-bisphosphate => D-Fructose 6-phosphate. D-Fructose 1,6-bisphosphate + H2O <=> D-Fructose 6-phosphate + Orthophosphate (R00762, EC 3.1.3.11). Catalysed by fructose-1,6-bisphosphatase II: glpX (CEPID_04500).
(7) D-Fructose 6-phosphate + D-Glyceraldehyde 3-phosphate <=> D-Erythrose 4-phosphate + D-Xylulose 5-phosphate (R01067, EC 2.2.1.1). Catalysed by transketolase: CEPID_06235, tkt (CEPID_06730).
(8) D-Erythrose 4-phosphate + Glycerone phosphate => Sedoheptulose 1,7-bisphosphate. Sedoheptulose 1,7-bisphosphate <=> Glycerone phosphate + D-Erythrose 4-phosphate (R01829, EC 4.1.2.13). Catalysed by fructose-bisphosphate aldolase, class II: fba.
(9) From the product of step 7: D-Erythrose 4-phosphate + D-Fructose 6-phosphate => Sedoheptulose 7-phosphate + D-Glyceraldehyde 3-phosphate. Sedoheptulose 7-phosphate + D-Glyceraldehyde 3-phosphate <=> D-Erythrose 4-phosphate + D-Fructose 6-phosphate (R08575, EC 2.2.1.2). Catalysed by transaldolase: tal (CEPID_06735).
(10) From the product of step 8: Sedoheptulose 1,7-bisphosphate => Sedoheptulose 7-phosphate. Reaction R01845. No gene is listed for this step.
(11) Sedoheptulose 7-phosphate + D-Glyceraldehyde 3-phosphate <=> D-Ribose 5-phosphate + D-Xylulose 5-phosphate (R01641, EC 2.2.1.1). Catalysed by transketolase: CEPID_06235, tkt.
(12) D-Ribose 5-phosphate <=> D-Ribulose 5-phosphate (R01056, EC 5.3.1.6). Catalysed by ribose 5-phosphate isomerase B: rpiB (CEPID_09790).
(13) From the product of step 11: D-Xylulose 5-phosphate => D-Ribulose 5-phosphate. D-Ribulose 5-phosphate <=> D-Xylulose 5-phosphate (R01529, EC 5.1.3.1). Catalysed by ribulose-phosphate 3-epimerase: rpe (CEPID_06820).
(14) D-Ribulose 5-phosphate => D-Ribulose 1,5-bisphosphate. Reaction R01523. No gene is listed for this step.

Further reactions
- Oxaloacetate => (S)-Malate. (S)-Malate + NAD+ <=> Oxaloacetate + NADH + H+ (R00342, EC 1.1.1.37). Catalysed by malate dehydrogenase: mdh (CEPID_09730).

Compounds on the reference map, across all species
H2O; CO2; Pyruvate; Oxaloacetate; L-Alanine; L-Aspartate; Phosphoenolpyruvate; D-Fructose 6-phosphate; Glycerone phosphate; D-Ribose 5-phosphate; D-Glyceraldehyde 3-phosphate; (S)-Malate; 3-Phospho-D-glycerate; D-Ribulose 5-phosphate; D-Xylulose 5-phosphate; 3-Phospho-D-glyceroyl phosphate; D-Erythrose 4-phosphate; D-Fructose 1,6-bisphosphate; Sedoheptulose 1,7-bisphosphate; D-Ribulose 1,5-bisphosphate; Sedoheptulose 7-phosphate

Related pathways
- Glycolysis / Gluconeogenesis; Phenylalanine, tyrosine and tryptophan biosynthesis; Glyoxylate and dicarboxylate metabolism; Other carbon fixation pathways
